Thiamine metabolism - Cellulomonas wangleii
KEGG pathway cwan00730
Organism: Cellulomonas wangleii (Prokaryotes > Bacteria > Actinomycetota > Cellulomonas)
The steps and any description are KEGG's general ones. This genome's genes are matched to them by orthology.
Class: Metabolism > Metabolism of cofactors and vitamins

## Thiamine salvage pathway, HMP/HET => TMP (module M00899, complete in this genome)
(1) 5-(2-Hydroxyethyl)-4-methylthiazole => 4-Methyl-5-(2-phosphooxyethyl)thiazole. ATP + 5-(2-Hydroxyethyl)-4-methylthiazole <=> ADP + 4-Methyl-5-(2-phosphooxyethyl)thiazole (R04448, EC 2.7.1.50). Catalysed by hydroxyethylthiazole kinase: thiM (KG103_08220).
(2) New starting compound: 4-Amino-5-hydroxymethyl-2-methylpyrimidine => 4-Amino-2-methyl-5-(phosphooxymethyl)pyrimidine. ATP + 4-Amino-5-hydroxymethyl-2-methylpyrimidine <=> ADP + 4-Amino-2-methyl-5-(phosphooxymethyl)pyrimidine (R03471, EC 2.7.1.49). Catalysed by hydroxymethylpyrimidine kinase / phosphomethylpyrimidine kinase / thiamine-phosphate diphosphorylase: thiD (KG103_08230).
(3) 4-Amino-2-methyl-5-(phosphooxymethyl)pyrimidine => 4-Amino-5-hydroxymethyl-2-methylpyrimidine diphosphate. ATP + 4-Amino-2-methyl-5-(phosphooxymethyl)pyrimidine <=> ADP + 4-Amino-5-hydroxymethyl-2-methylpyrimidine diphosphate (R04509, EC 2.7.4.7). Catalysed by hydroxymethylpyrimidine kinase / phosphomethylpyrimidine kinase / thiamine-phosphate diphosphorylase: thiD.
(4) 4-Amino-5-hydroxymethyl-2-methylpyrimidine diphosphate + 4-Methyl-5-(2-phosphooxyethyl)thiazole => Thiamin monophosphate. 4-Amino-5-hydroxymethyl-2-methylpyrimidine diphosphate + 4-Methyl-5-(2-phosphooxyethyl)thiazole <=> Diphosphate + Thiamin monophosphate (R03223, EC 2.5.1.3). Catalysed by thiamine-phosphate pyrophosphorylase: KG103_08225; hydroxymethylpyrimidine kinase / phosphomethylpyrimidine kinase / thiamine-phosphate diphosphorylase: thiD.

## Further reactions
  4-Amino-5-hydroxymethyl-2-methylpyrimidine diphosphate + 2-(2-Carboxy-4-methylthiazol-5-yl)ethyl phosphate => Thiamin monophosphate. 4-Amino-5-hydroxymethyl-2-methylpyrimidine diphosphate + 2-(2-Carboxy-4-methylthiazol-5-yl)ethyl phosphate <=> Thiamin monophosphate + Diphosphate + CO2 (R10712, EC 2.5.1.3). Catalysed by thiamine-phosphate pyrophosphorylase: KG103_08225; hydroxymethylpyrimidine kinase / phosphomethylpyrimidine kinase / thiamine-phosphate diphosphorylase: thiD.
  Thiamin monophosphate => Thiamin diphosphate. ATP + Thiamin monophosphate <=> ADP + Thiamin diphosphate (R00617, EC 2.7.4.16). Catalysed by thiamine-monophosphate kinase: KG103_11675.
  Thiamin monophosphate => Thiamine. Thiamin monophosphate + H2O <=> Thiamine + Orthophosphate (R02135, EC 3.1.3.100). Catalysed by ribosome biogenesis GTPase / thiamine phosphate phosphatase: rsgA (KG103_06225), rsgA (KG103_14885).
  Thiamin diphosphate => Thiamin monophosphate. Thiamin diphosphate + H2O <=> Thiamin monophosphate + Orthophosphate (R00615, EC 3.6.1.-). Catalysed by ribosome biogenesis GTPase / thiamine phosphate phosphatase: rsgA.
  Thiamin diphosphate => Thiamin triphosphate. Thiamin diphosphate + ADP <=> Thiamin triphosphate + AMP (R11319, EC 2.7.4.3). Catalysed by adenylate kinase: KG103_13255.
  D-Glyceraldehyde 3-phosphate + Pyruvate => 1-Deoxy-D-xylulose 5-phosphate. Pyruvate + D-Glyceraldehyde 3-phosphate <=> 1-Deoxy-D-xylulose 5-phosphate + CO2 (R05636, EC 2.2.1.7). Catalysed by 1-deoxy-D-xylulose-5-phosphate synthase: dxs (KG103_08675).
  [Enzyme]-cysteine + L-Cysteine => [Enzyme]-S-sulfanylcysteine. [Enzyme]-cysteine + L-Cysteine <=> [Enzyme]-S-sulfanylcysteine + L-Alanine (R07460, EC 2.8.1.7). Catalysed by cysteine desulfurase: KG103_05795, KG103_10690.

## Modules complete in this genome
  Thiamine salvage pathway, HMP/HET => TMP (M00899)
